A KEGG organism pathway
Organism: Mycobacterium senriense (Prokaryotes > Bacteria > Actinomycetota > Mycobacterium)
Derived from the reference map by orthology, which does not show that the pathway is active here.
Only part of this genome's gene assignments is listed here.

[Genes]
* rpoA (MTY59_06240): DNA-directed RNA polymerase subunit alpha [K03040; EC 2.7.7.6]
* rpoB (MTY59_07320): DNA-directed RNA polymerase subunit beta [K03043; EC 2.7.7.6]
* rpoC (MTY59_07310): DNA-directed RNA polymerase subunit beta' [K03046; EC 2.7.7.6]
* rpoZ (MTY59_49530): DNA-directed RNA polymerase subunit omega [K03060; EC 2.7.7.6]

The pathway described above: RNA polymerase - Mycobacterium senriense
KEGG pathway mser03020
Class: Genetic Information Processing > Transcription
